Polypeptide chain elongation in Stenotrophomonas pictorum JCM 9942

Class: Protein biosynthesis. Proteins placed by automatic annotation (unreviewed entries).

Other members. Genes: efp (ARC78_08325, A0A0R0AKL8)
